One subsystem of AGORA2 Parasporobacterium paucivorans DSM 15970, a genome-scale metabolic model of Parasporobacterium paucivorans DSM 15970, version 2.01: 14 reactions and 9 genes.
Reactions are grouped by the subsystem they have in other AGORA2 strains.

- Glyceraldehyde 3-phosphate + proton + Pyruvate => Carbon dioxide + 1-deoxy-D-xylulose 5-phosphate in the cytoplasm. 1-deoxy-D-xylulose 5-phosphate synthase (EC 4.1.3.37), encoded by BUA79_RS05425.
- 1-deoxy-D-xylulose 5-phosphate + proton + Nicotinamide adenine dinucleotide phosphate - reduced <=> 2-C-methyl-D-erythritol 4-phosphate + Nicotinamide adenine dinucleotide phosphate in the cytoplasm. 1-deoxy-D-xylulose reductoisomerase, reversible (EC 1.1.1.267), encoded by BUA79_RS00820.
- 2-C-methyl-D-erythritol 4-phosphate + CTP + proton => 4-(cytidine 5-diphospho)-2-C-methyl-D-erythritol + Diphosphate in the cytoplasm. 2-C-methyl-D-erythritol 4-phosphate cytidylyltransferase (EC 2.7.7.60), encoded by BUA79_RS11030.
- 4-(cytidine 5-diphospho)-2-C-methyl-D-erythritol + ATP => 2-phospho-4-(cytidine 5-diphospho)-2-C-methyl-D-erythritol + ADP + proton in the cytoplasm. 4-(cytidine 5-diphospho)-2-C-methyl-D-erythritol kinase (EC 2.7.1.148), encoded by BUA79_RS01675.
- 2-phospho-4-(cytidine 5-diphospho)-2-C-methyl-D-erythritol => 2-C-methyl-D-erythritol 2,4-cyclodiphosphate + CMP in the cytoplasm. 2-C-methyl-D-erythritol 2,4-cyclodiphosphate synthase (EC 4.6.1.12), no gene assigned.
- 2-C-methyl-D-erythritol 2,4-cyclodiphosphate + Nicotinamide adenine dinucleotide - reduced => 1-hydroxy-2-methyl-2-(E)-butenyl 4-diphosphate + Water + Nicotinamide adenine dinucleotide in the cytoplasm. 2C-methyl-D-erythritol 2,4 cyclodiphosphate dehydratase (EC 1.17.7.1), encoded by BUA79_RS00810.
- 1-hydroxy-2-methyl-2-(E)-butenyl 4-diphosphate + proton + Nicotinamide adenine dinucleotide - reduced => Dimethylallyl diphosphate + Water + Nicotinamide adenine dinucleotide in the cytoplasm. 1-hydroxy-2-methyl-2-(E)-butenyl 4-diphosphate reductase (dmpp) (EC 1.17.1.2), encoded by BUA79_RS05275 or BUA79_RS05270.
- 1-hydroxy-2-methyl-2-(E)-butenyl 4-diphosphate + proton + Nicotinamide adenine dinucleotide phosphate - reduced <=> Dimethylallyl diphosphate + Water + Nicotinamide adenine dinucleotide phosphate in the cytoplasm. 4-hydroxy-3-methylbut-2-enyl diphosphate reductase (NADP), reversible (EC 1.17.1.2), encoded by BUA79_RS05270 or BUA79_RS05275.
- 1-hydroxy-2-methyl-2-(E)-butenyl 4-diphosphate + proton + Nicotinamide adenine dinucleotide - reduced => Water + Isopentenyl diphosphate + Nicotinamide adenine dinucleotide in the cytoplasm. 1-hydroxy-2-methyl-2-(E)-butenyl 4-diphosphate reductase (ipdp) (EC 1.17.1.2), encoded by BUA79_RS05270 or BUA79_RS05275.
- 2-trans,6-trans,10-trans-geranylgeranyl diphosphate(3-) + Isopentenyl diphosphate => all-trans-Pentaprenyl diphosphate + Diphosphate in the cytoplasm. geranylgeranyltranstransferase (EC 2.5.1.81), encoded by BUA79_RS03515 or BUA79_RS00655.
- Isopentenyl diphosphate + all-trans-Pentaprenyl diphosphate => all-trans-Hexaprenyl diphosphate + Diphosphate in the cytoplasm. trans-pentaprenyltranstransferase (EC 2.5.1.90), encoded by BUA79_RS03515 or BUA79_RS00655.
- all-trans-Hexaprenyl diphosphate + Isopentenyl diphosphate => all-trans-Heptaprenyl diphosphate + Diphosphate in the cytoplasm. trans-hexaprenyltranstransferase (EC 2.5.1.30), encoded by BUA79_RS03515 and BUA79_RS00655.
- all-trans-Heptaprenyl diphosphate + Isopentenyl diphosphate => all-trans-Octaprenyl diphosphate + Diphosphate in the cytoplasm. all-trans-Heptaprenyltransferase (EC 2.5.1.90), no gene assigned.
- 1-hydroxy-2-methyl-2-(E)-butenyl 4-diphosphate + proton + Nicotinamide adenine dinucleotide phosphate - reduced => Water + Isopentenyl diphosphate + Nicotinamide adenine dinucleotide phosphate in the cytoplasm. isopentenyl-diphosphateNAD(P)+ oxidoreductase (EC 1.17.1.2), encoded by BUA79_RS05270 or BUA79_RS05275.

Subsystem: Terpenoid backbone biosynthesis